L-histidine biosynthesis in Methylobacterium terricola

Class: Amino-acid biosynthesis. Proteins placed by automatic annotation (unreviewed entries).

Sub-pathway: L-histidine from 5-phospho-alpha-D-ribose 1-diphosphate
Step 1 of 9: ATP phosphoribosyltransferase (EC 2.4.2.17). Genes: hisG (FF100_20155, A0A5C4LEY0)
  1-(5-phospho-beta-D-ribosyl)-ATP + diphosphate = 5-phospho-alpha-D-ribose 1-diphosphate + ATP [RHEA:18473]
Step 2 of 9: phosphoribosyl-ATP diphosphatase (EC 3.6.1.31). Genes: hisE (FF100_21150, A0A5C4LGT8)
  1-(5-phospho-beta-D-ribosyl)-ATP + H2O = 1-(5-phospho-beta-D-ribosyl)-5'-AMP + diphosphate + H(+) [RHEA:22828]
Step 3 of 9: phosphoribosyl-AMP cyclohydrolase (EC 3.5.4.19); phosphoribosyl-ATP diphosphatase (EC 3.6.1.31). Genes: hisI (FF100_06895, A0A5C4LR47)
  1-(5-phospho-beta-D-ribosyl)-5'-AMP + H2O = 1-(5-phospho-beta-D-ribosyl)-5-[(5-phospho-beta-D-ribosylamino)methylideneamino]imidazole-4-carboxamide [RHEA:20049]
  1-(5-phospho-beta-D-ribosyl)-ATP + H2O = 1-(5-phospho-beta-D-ribosyl)-5'-AMP + diphosphate + H(+) [RHEA:22828]
Step 4 of 9: 1-(5-phosphoribosyl)-5-[(5-phosphoribosylamino)methylideneamino]imidazole-4-carboxamide isomerase (EC 5.3.1.16). Genes: hisA (FF100_21165, A0A5C4LDA6)
  1-(5-phospho-beta-D-ribosyl)-5-[(5-phospho-beta-D-ribosylamino)methylideneamino]imidazole-4-carboxamide = 5-[(5-phospho-1-deoxy-D-ribulos-1-ylimino)methylamino]-1-(5-phospho-beta-D-ribosyl)imidazole-4-carboxamide [RHEA:15469]
Step 5 of 9: imidazole glycerol-phosphate synthase (EC 4.3.2.10). Genes: hisF (FF100_21155, A0A5C4LEK9)
  5-[(5-phospho-1-deoxy-D-ribulos-1-ylimino)methylamino]-1-(5-phospho-beta-D-ribosyl)imidazole-4-carboxamide + L-glutamine = D-erythro-1-(imidazol-4-yl)glycerol 3-phosphate + 5-amino-1-(5-phospho-beta-D-ribosyl)imidazole-4-carboxamide + L-glutamate + H(+) [RHEA:24793]
Step 5 of 9: imidazole glycerol-phosphate synthase (EC 4.3.2.10); glutaminase (EC 3.5.1.2). Genes: hisH (FF100_21170, A0A5C4LE65)
  5-[(5-phospho-1-deoxy-D-ribulos-1-ylimino)methylamino]-1-(5-phospho-beta-D-ribosyl)imidazole-4-carboxamide + L-glutamine = D-erythro-1-(imidazol-4-yl)glycerol 3-phosphate + 5-amino-1-(5-phospho-beta-D-ribosyl)imidazole-4-carboxamide + L-glutamate + H(+) [RHEA:24793]
  L-glutamine + H2O = L-glutamate + NH4(+) [RHEA:15889]
Step 6 of 9: imidazoleglycerol-phosphate dehydratase (EC 4.2.1.19). Genes: hisB (FF100_21180, A0A5C4LCS4)
  D-erythro-1-(imidazol-4-yl)glycerol 3-phosphate = 3-(imidazol-4-yl)-2-oxopropyl phosphate + H2O [RHEA:11040]
Step 7 of 9: histidinol-phosphate transaminase (EC 2.6.1.9). Genes: hisC (FF100_29910, A0A5C4LAL8)
  L-histidinol phosphate + 2-oxoglutarate = 3-(imidazol-4-yl)-2-oxopropyl phosphate + L-glutamate [RHEA:23744]
Step 9 of 9: histidinol dehydrogenase (EC 1.1.1.23). Genes: hisD (FF100_20075, A0A5C4LGG2)
  L-histidinol + 2 NAD(+) + H2O = L-histidine + 2 NADH + 3 H(+) [RHEA:20641]
